L-phenylalanine degradation in Macaca fascicularis

Class: Amino-acid degradation. Proteins placed by automatic annotation (unreviewed entries).

Sub-pathway: acetoacetate and fumarate from L-phenylalanine
Step 1 of 6: phenylalanine 4-monooxygenase (EC 1.14.16.1). Genes: ENSMFAG00000036729.2 (A0A2K5W2Q3)
  (6R)-L-erythro-5,6,7,8-tetrahydrobiopterin + L-phenylalanine + O2 = (4aS,6R)-4a-hydroxy-L-erythro-5,6,7,8-tetrahydrobiopterin + L-tyrosine [RHEA:20273]
Step 2 of 6: tyrosine transaminase (EC 2.6.1.5); aromatic-amino-acid transaminase (EC 2.6.1.57). Genes: ENSMFAG00000040591.2 (G7Q1K1)
  L-tyrosine + 2-oxoglutarate = 3-(4-hydroxyphenyl)pyruvate + L-glutamate [RHEA:15093]
Step 4 of 6: homogentisate 1,2-dioxygenase (EC 1.13.11.5). Genes: ENSMFAG00000041993.2 (A0A2K5VXD4)
  homogentisate + O2 = 4-maleylacetoacetate + H(+) [RHEA:15449]
Step 5 of 6: maleylacetoacetate isomerase (EC 5.2.1.2). Genes: ENSMFAG00000036081.2 (A0A2K5TJ65)
  4-maleylacetoacetate = 4-fumarylacetoacetate [RHEA:14817]
Step 5 of 6: maleylacetoacetate isomerase (EC 5.2.1.2); glutathione transferase (EC 2.5.1.18). Genes: GSTZ1 (C0SJM6), ENSMFAG00000036081.2 (A0A2K5TJ90)
  4-maleylacetoacetate = 4-fumarylacetoacetate [RHEA:14817]
  RX + glutathione = an S-substituted glutathione + a halide anion + H(+) [RHEA:16437]
Step 6 of 6: fumarylacetoacetase (EC 3.7.1.2). Genes: ENSMFAG00000034154.2 (A0A2K5U3A1)
  4-fumarylacetoacetate + H2O = acetoacetate + fumarate + H(+) [RHEA:10244]

Not placed at a step:
Other members. Genes: ENSMFAG00000036729.2 (G7PJC2), ENSMFAG00000036081.2 (A0A2K5TJ68)
